DTDP-L-rhamnose biosynthesis in Paenibacillus tianmuensis

Class: Carbohydrate biosynthesis. Proteins placed by automatic annotation (unreviewed entries).

Member: dTDP-4-dehydrorhamnose 3,5-epimerase (EC 5.1.3.13). Genes: SAMN04487970_1017110 (A0A1G4RPG2), SAMN04487970_107210 (A0A1G4TW00)
  dTDP-4-dehydro-6-deoxy-alpha-D-glucose = dTDP-4-dehydro-beta-L-rhamnose [RHEA:16969]
Other members. Genes: SAMN04487970_103520 (A0A1G4STU4), SAMN04487970_103525 (A0A1G4SU08), SAMN04487970_10728 (A0A1G4TVZ1)
